Organism: Mus musculus (translated from human by orthology)
Evidence: text mining, prediction, high-throughput screens or automatic expansion of pathway diagrams; not curated as such by hand

Text-mined or predicted regulation:
Sp3 (Transcription factor Sp3) induces transcription of [this gene product] [ExTRI, GEREDB; PMID 15338456, 15864531]
Cebpe (CCAAT/enhancer-binding protein epsilon) represses transcription of [this gene product] [GEREDB; PMID 17183659]
Ddit3 (DDIT3 upstream open reading frame protein) represses transcription of [this gene product] [GEREDB; PMID 12437985]
Ddit3 (DNA damage-inducible transcript 3 protein) represses transcription of [this gene product] [GEREDB; PMID 12437985]
Dnmt1 (DNA (cytosine-5)-methyltransferase 1) induces transcription of [this gene product] [ExTRI; PMID 12504108]
Esr1 (Estrogen receptor) induces transcription of [this gene product] [ExTRI; PMID 16740979]
Pax3 induces transcription of [this gene product] [ExTRI; PMID 15338456]
Transcription factors without a cited paper, each regulates transcription of [this gene product]: Ar, Creb1 [RegNetwork, TRED, DoRothEA confidence D]; Fos [PAZAR, DoRothEA confidence D]

Target: Retn
Identifier: Q99P87
Protein name: Resistin